A KEGG organism pathway
Organism: Brevibacillus parabrevis (Prokaryotes > Bacteria > Bacilli > Brevibacillus)
Derived from the reference map by orthology, which does not show that the pathway is active here.

[Reaction sequence 1]
(1) Nitrate <=> Nitrite. Nitrite + Acceptor + H2O <=> Nitrate + Reduced acceptor (R00798, EC 1.7.99.-). Catalysed by assimilatory nitrate reductase catalytic subunit: PSE45_18470.
(2) Nitrite => Ammonia. Ammonia + 2 H2O + 6 Oxidized ferredoxin <=> Nitrite + 6 Reduced ferredoxin + 6 H+ (R00790, EC 1.7.7.1). Catalysed by ferredoxin-nitrite reductase: PSE45_20010.

[Further reactions]
  Carbamoyl phosphate => Carbamate. ATP + Carbamate <=> ADP + Carbamoyl phosphate (R01395, EC 2.7.2.2). Catalysed by carbamate kinase: arcC (PSE45_21125).
  Ammonia => L-Glutamine. ATP + L-Glutamate + Ammonia <=> ADP + Orthophosphate + L-Glutamine (R00253, EC 6.3.1.2). Catalysed by glutamine synthetase: glnA (PSE45_15810), glnA (PSE45_23475).
  L-Glutamate <=> Ammonia. L-Glutamate + NAD+ + H2O <=> 2-Oxoglutarate + Ammonia + NADH + H+ (R00243, EC 1.4.1.2). Catalysed by glutamate dehydrogenase: PSE45_04425, PSE45_12045.
  L-Glutamate <=> Ammonia. L-Glutamate + NADP+ + H2O <=> 2-Oxoglutarate + Ammonia + NADPH + H+ (R00248, EC 1.4.1.13). Catalysed by glutamate synthase (NADPH) large chain: gltB (PSE45_15045).
  L-Glutamine => L-Glutamate. 2 L-Glutamate + NADP+ <=> L-Glutamine + 2-Oxoglutarate + NADPH + H+ (R00114, EC 1.4.1.13). Catalysed by glutamate synthase (NADPH) large chain: gltB.
  CO2 => HCO3-. HCO3- + H+ <=> CO2 + H2O (R10092, EC 4.2.1.1). Catalysed by carbonic anhydrase: PSE45_11640; carbonic anhydrase: PSE45_10660.
  Hydroxylamine => Ammonia. Ammonia + NAD+ + H2O <=> Hydroxylamine + NADH + H+ (R00143, EC 1.7.99.1). Catalysed by hydroxylamine reductase: hcp (PSE45_18500).
  2-Nitropropane => Nitrite. Ethylnitronate + Oxygen + Reduced FMN <=> Acetaldehyde + Nitrite + FMN + H2O (R00025, EC 1.13.12.16). Catalysed by nitronate monooxygenase: PSE45_21035.
  Formamide => Ammonia + Formate. Formamide + H2O <=> Formate + Ammonia (R00524, EC 3.5.1.49). Catalysed by formamidase: PSE45_18390.

[Other genes on the map]
  PSE45_18485: MFS transporter [K02575]

This pathway is Nitrogen metabolism - Brevibacillus parabrevis.
KEGG pathway bpab00910
Class: Metabolism > Energy metabolism

[Modules complete in this genome]
  Assimilatory nitrate reduction, nitrate => ammonia (M00531)
